MapMan bin: Protein biosynthesis > organelle machinery > plastidial ribosome > plastidial ribosome-associated proteins > ribosome biogenesis factor (CGL20)
Species: Aegilops tauschii
Database: MapMan bin assignment (PLAZA 5.0)
Identifier: 17.7.2.3.5
Parent bin: Protein biosynthesis > organelle machinery > plastidial ribosome > plastidial ribosome-associated proteins

Genes assigned to this bin (1):
- AET6Gv20589800
